Flowering under drought stress

Organism: Setaria italica
Source: Plant Reactome R-SIT-9928785

Inferred computationally, by protein orthology, from the curated rice pathway; names of forms and residue numbers follow that pathway's proteins.

Part of: Responses to stimuli: abiotic stimuli and stresses
Sub-pathways:
- Severe drought
- Mild drought

Members (sub-pathways included) (21): LOC101752790, LOC101754220, LOC101754283, LOC101758368, LOC101758458, LOC101760336, LOC101766271, LOC101766656, LOC101767043, LOC101767477, LOC101767579, LOC101773323, LOC101776070, LOC101776196, LOC101778442, LOC101780402, LOC101781281, LOC101786916, SETIT_008120mg, SETIT_011920mg, SETIT_039184mg